L-valine biosynthesis in Vescimonas fastidiosa

Class: Amino-acid biosynthesis. Proteins placed by automatic annotation (unreviewed entries).

Sub-pathway: L-valine from pyruvate
Step 3 of 4: dihydroxy-acid dehydratase (EC 4.2.1.9). Genes: ilvD (MM35RIKEN_04670, A0A810PVJ2)
  (2R,3R)-2,3-dihydroxy-3-methylpentanoate = (S)-3-methyl-2-oxopentanoate + H2O [RHEA:27694]
  (2R)-2,3-dihydroxy-3-methylbutanoate = 3-methyl-2-oxobutanoate + H2O [RHEA:24809]
